Cell wall biosynthesis in Campylobacter showae RM3277
Subsystem of AGORA2 Campylobacter showae RM3277, a genome-scale metabolic model of Campylobacter showae RM3277, version 2.01. It holds 27 reactions and 31 genes.

1. R07384 (CDPEAS)
   CMP + 2 proton + Plasmenylethanolamine <-> 1-Alkenyl-2-acylglycerol + CDP-ethanolamine(1-)  (cytosol)
   Genes: CAMSH0001_RS06600 or mraY

2. Ethanolamine ammonia-lyase (ETHAAL), EC 4.3.1.7
   Ethanolamine -> Acetaldehyde + Ammonium  (cytosol)
   Genes: purB or CSHOW_RS05170 or CAMSH0001_RS10010

3. glucosamine-1-phosphate N-acetyltransferase (G1PACT), EC 2.3.1.157
   Acetyl-CoA + D-Glucosamine 1-phosphate -> N-Acetyl-D-glucosamine 1-phosphate + Coenzyme A + proton  (cytosol)
   Genes: 553219.3.994_5_4.peg

4. glutamine synthetase (uaaAgld) (GLNSP1), EC 6.3.1.2
   ATP + Ammonium + Undecaprenyl-diphospho-N-acetylmuramoyl-(N-acetylglucosamine)-L-alanyl-D-glutamyl-L-lysyl-D-alanyl-D-alanine -> ADP + proton + hydrogenphosphate + Undecaprenyl-diphospho-N-acetylmuramoyl-(N-acetylglucosamine)-L-alanyl-D-glutaminyl-L-lysyl-D-alanyl-D-alanine  (cytosol)
   Genes: CAMSH0001_RS00160

5. Hexadecanoyl(palmitoyl)-glycerol-3-phosphate O-acyltransferase (HDG3PACT)
   Glycerol 3-phosphate + fa6coa,Iso-C16:0 CoA Isohexadecanoyl-CoA <-> 1-hexadecanoyl-sn-glycerol 3-phosphate + Coenzyme A  (cytosol)
   Genes: plsY or (CAMSH0001_RS02610 and CAMSH0001_RS02650)

6. dTDP-4-oxo-2,6-dideoxy-D-glucose 3,5-epimerase (ODDOGE)
   dTDP-4-oxo-2,6-dideoxy-D-glucose <-> dTDP-4-oxo-2,6-dideoxy-L-mannose  (cytosol)
   Genes: CSHOW_RS07680

7. dTDP-4-oxo-2,6-dideoxy-L-glucose epimerase (ODOGE)
   dTDP-4-oxo-2,6-dideoxy-alpha-D-glucose <-> dTDP-4-oxo-2,6-dideoxy-L-glucose  (cytosol)
   Genes: CSHOW_RS07680

8. phosphoglucosamine mutase (PGAMT), EC 5.4.2.10
   D-Glucosamine 1-phosphate <-> D-Glucosamine 6-phosphate  (cytosol)
   Genes: 553219.3.1392_3.peg or 553219.3.1877_3.peg

9. Stearoyl-glycerol-3-phosphate O-acyltransferase (SGAT)
   Glycerol 3-phosphate + Stearoyl-CoA (n-C18:0CoA) -> 1-octadecanoyl-sn-glycerol 3-phosphate + Coenzyme A  (cytosol)
   Genes: plsY or (CAMSH0001_RS02650 and CAMSH0001_RS02610)

10. Tetradecanoyl-CoA(myristoyl)-glycerol-3-phosphate O-acyltransferase (TDG3PACT)
   Glycerol 3-phosphate + Tetradecanoyl-CoA (n-C14:0CoA) <-> 1-tetradecanoyl-sn-glycerol 3-phosphate + Coenzyme A  (cytosol)
   Genes: plsY or (CAMSH0001_RS02610 and CAMSH0001_RS02650)

11. DTDP-4-Dehydrorhamnose 3, 5-Epimerase (TDPDRE), EC 5.1.3.13
   dTDP-4-dehydro-6-deoxy-alpha-D-glucose(2-) -> dTDP-4-dehydro-6-deoxy-L-mannose(2-)  (cytosol)

12. UDP-N-acetylenolpyruvoylglucosamine reductase (UAPGR), EC 1.1.1.158
   proton + Nicotinamide adenine dinucleotide phosphate - reduced + UDP-N-acetyl-3-O-(1-carboxyvinyl)-D-glucosamine -> Nicotinamide adenine dinucleotide phosphate + UDP-N-acetylmuramate  (cytosol)
   Genes: CAMSH0001_RS00090 or CSHOW_RS09435

13. UDP-N-acetylmuramoyl-L-alanine synthetase (UAMAS), EC 6.3.2.8
   L-alanine + ATP + UDP-N-acetylmuramate -> ADP + proton + hydrogenphosphate + UDP-N-acetylmuramoyl-L-alanine  (cytosol)
   Genes: CAMSH0001_RS04905

14. UDP-N-acetylmuramoyl-L-alanyl-D-glutamate synthetase (UAMAGS), EC 6.3.2.9
   ATP + D-Glutamate + UDP-N-acetylmuramoyl-L-alanine -> ADP + proton + hydrogenphosphate + UDP-N-acetylmuramoyl-L-alanyl-D-glutamate  (cytosol)
   Genes: CAMSH0001_RS06605 or murD

15. UDP-N-acetylmuramoyl-L-alanyl-D-glutamate:L-lysine ligase (AMAGLL)
   ATP + L-lysine + UDP-N-acetylmuramoyl-L-alanyl-D-glutamate <-> ADP + proton + hydrogenphosphate + UDP-N-acetylmuramoyl-L-alanyl-alpha-D-glutamyl-L-lysine  (cytosol)
   Genes: CSHOW_RS06650 or CAMSH0001_RS07165

16. UDP-N-acetylmuramoyl-L-alanyl-D-glutamyl-meso-2,6-diaminopimelate synthetase (UAAGDS), EC 6.3.2.13
   meso-2,6-Diaminoheptanedioate + ATP + UDP-N-acetylmuramoyl-L-alanyl-D-glutamate -> ADP + proton + hydrogenphosphate + UDP-N-acetylmuramoyl-L-alanyl-D-gamma-glutamyl-meso-2,6-diaminopimelate  (cytosol)
   Genes: CSHOW_RS09805 or CAMSH0001_RS01940

17. UDP-N-acetylmuramoyl-L-alanyl-D-glutamyl-meso-2,6-diaminopimeloyl-D-alanyl-D-alanine synthetase (UGMDDS), EC 6.3.2.15
   D-Alanyl-D-alanine + ATP + UDP-N-acetylmuramoyl-L-alanyl-D-gamma-glutamyl-meso-2,6-diaminopimelate -> ADP + proton + hydrogenphosphate + UDP-N-acetylmuramoyl-L-alanyl-D-glutamyl-meso-2,6-diaminopimeloyl-D-alanyl-D-alanine  (cytosol)
   Genes: CSHOW_RS04905

18. phospho-N-acetylmuramoyl-pentapeptide-transferase (meso-2,6-diaminopimelate) (PAPPT3), EC 2.7.8.13
   Undecaprenyl phosphate + UDP-N-acetylmuramoyl-L-alanyl-D-glutamyl-meso-2,6-diaminopimeloyl-D-alanyl-D-alanine -> Undecaprenyl-diphospho-N-acetylmuramoyl-L-alanyl-D-glutamyl-meso-2,6-diaminopimeloyl-D-alanyl-D-alanine + UMP  (cytosol)
   Genes: mraY or CAMSH0001_RS06600

19. UDP-N-acetylglucosamine-N-acetylmuramyl-(pentapeptide)pyrophosphoryl-undecaprenol N-acetylglucosamine transferase (UAGPT3), EC 2.4.1.227
   UDP-N-acetyl-alpha-D-glucosamine(2-) + Undecaprenyl-diphospho-N-acetylmuramoyl-L-alanyl-D-glutamyl-meso-2,6-diaminopimeloyl-D-alanyl-D-alanine -> proton + Undecaprenyl-diphospho-N-acetylmuramoyl-(N-acetylglucosamine)-L-ala-D-glu-meso-2,6-diaminopimeloyl-D-ala-D-ala + UDP  (cytosol)
   Genes: CAMSH0001_RS04080 or WP_002947804.1

20. glutamine synthetase (uaagmda) (GLNSP3), EC 6.3.1.2
   ATP + Ammonium + Undecaprenyl-diphospho-N-acetylmuramoyl-(N-acetylglucosamine)-L-ala-D-glu-meso-2,6-diaminopimeloyl-D-ala-D-ala -> ADP + proton + hydrogenphosphate + Undecaprenyl-diphospho-N-acetylmuramoyl-(N-acetylglucosamine)-L-alanyl-D-glutaminyl-meso-2,6-diaminopimeloyl-D-alanyl-D-alanine  (cytosol)
   Genes: CAMSH0001_RS00160

21. Peptidoglycan subunit synthesis (PEPGLY)
   Peptidoglycan polymer (n-1 subunits) + proton + Undecaprenyl-diphospho-N-acetylmuramoyl-(N-acetylglucosamine)-L-ala-D-glu-meso-2,6-diaminopimeloyl-D-ala-D-ala -> Peptidoglycan polymer (n subunits) + Carbon dioxide + Undecaprenyl diphosphate  (cytosol)
   Genes: CAMSH0001_RS04400 or CAMSH0001_RS00290

22. undecaprenyl-diphosphatase (UDCPDP), EC 3.6.1.27
   Water + Undecaprenyl diphosphate -> proton + hydrogenphosphate + Undecaprenyl phosphate  (cytosol)
   Genes: CAMSH0001_RS01885 or CSHOW_RS09750

23. phospho-N-acetylmuramoyl-pentapeptide-transferase (gamma-glutamate) (PAPPT2), EC 2.7.8.13
   UDP-N-acetylmuramoyl-L-alanyl-gamma-D-glutamyl-L-lysyl-D-alanyl-D-alanine + Undecaprenyl phosphate -> Undecaprenyl-diphospho-N-acetylmuramoyl-L-alanyl-gamma-D-glutamyl-L-lysyl-D-alanyl-D-alanine + UMP  (cytosol)
   Genes: mraY or CAMSH0001_RS06600

24. UDP-N-acetylglucosamine-N-acetylmuramyl-(pentapeptide)pyrophosphoryl-undecaprenol N-acetylglucosamine transferase (UAGPT2), EC 2.4.1.227
   Undecaprenyl-diphospho-N-acetylmuramoyl-L-alanyl-gamma-D-glutamyl-L-lysyl-D-alanyl-D-alanine + UDP-N-acetyl-alpha-D-glucosamine(2-) -> proton + Undecaprenyl-diphospho-N-acetylmuramoyl-(N-acetylglucosamine)-L-alanyl-gamma-D-glutamyl-L-lysyl-D-alanyl-D-alanine + UDP  (cytosol)
   Genes: CAMSH0001_RS04080 or WP_002947804.1

25. glutamine synthetase (uaaGgla) (GLNSP2), EC 6.3.1.2
   ATP + Ammonium + Undecaprenyl-diphospho-N-acetylmuramoyl-(N-acetylglucosamine)-L-alanyl-gamma-D-glutamyl-L-lysyl-D-alanyl-D-alanine -> ADP + proton + hydrogenphosphate + Undecaprenyl-diphospho-N-acetylmuramoyl-(N-acetylglucosamine)-L-alanyl-D-isoglutaminyl-L-lysyl-D-alanyl-D-alanine  (cytosol)
   Genes: CAMSH0001_RS00160

26. Undecaprenyl diphosphate synthase (UDCPDPS), EC 2.5.1.31
   Farnesyl diphosphate + 8 Isopentenyl diphosphate -> 8 Diphosphate + Undecaprenyl diphosphate  (cytosol)
   Genes: CAMSH0001_RS04595

27. URFGTT, EC 2.1.1.-
   2-Octaprenyl-6-methoxy-1,4-benzoquinone + S-Adenosyl-L-methionine -> 2-Octaprenyl-3-methyl-6-methoxy-1,4-benzoquinone + S-Adenosyl-L-homocysteine + proton  (cytosol)
   Genes: 553219.3.566_13.peg

Genes: CSHOW_RS06650, CAMSH0001_RS07165, CAMSH0001_RS06600, mraY, purB, CSHOW_RS05170, CAMSH0001_RS10010, 553219.3.994_5_4.peg, CAMSH0001_RS00160, plsY, CAMSH0001_RS02610, CAMSH0001_RS02650, CSHOW_RS07680, CAMSH0001_RS04400, CAMSH0001_RS00290, 553219.3.1392_3.peg, 553219.3.1877_3.peg, CSHOW_RS09805, CAMSH0001_RS01940, CAMSH0001_RS04080, WP_002947804.1, CAMSH0001_RS06605, murD, CAMSH0001_RS04905, CAMSH0001_RS00090, CSHOW_RS09435, CAMSH0001_RS01885, CSHOW_RS09750, CAMSH0001_RS04595, CSHOW_RS04905, 553219.3.566_13.peg